Cell cycle organisation > DNA replication > maturation > ribonuclease H2 complex > subunit C
Brassica oleracea, MapMan bin assignment (PLAZA 5.0)

Identifier: 13.2.4.1.3
Parent bin: Cell cycle organisation > DNA replication > maturation > ribonuclease H2 complex

Genes assigned to this bin (1):
- BolC4t22432H
